Protoheme biosynthesis in Exophiala oligosperma

Class: Porphyrin-containing compound metabolism. Proteins placed by automatic annotation (unreviewed entries).

Sub-pathway: protoheme from protoporphyrin-IX
Step 1 of 1: protoporphyrin ferrochelatase (EC 4.98.1.1). Genes: PV06_09222 (A0A0D2DR51)
  heme b + 2 H(+) = protoporphyrin IX + Fe(2+) [RHEA:22584]
